Phosphatidylglycerol biosynthesis in Desulfosalsimonas propionicica

Class: Phospholipid metabolism. Proteins placed by automatic annotation (unreviewed entries).

Other members. Genes: HNR65_002101 (A0A7W0C9V2)
